EMBL GEMs bacterium 2013Ark19i 2013Arg14: Arginine and proline metabolism
Organism: bacterium 2013Ark19i 2013Arg14
4 reactions and 4 genes.
The model file names no subsystems; reactions are grouped by the subsystem or pathway that their identifiers have in BiGG, VMH, KEGG or MetaCyc, so a group may be only a fragment of its pathway.

1. Aminopeptidase (pro-gly) (AMPTASEPG)
   H2O + L-Prolinylglycine → Glycine + L-Proline  (cytosol)
   Genes: WP_092411303.1

2. Carbamoyl-phosphate synthase (glutamine-hydrolysing) (CBPS), EC 6.3.5.5
   2 ATP + L-Glutamine + H2O + Bicarbonate → 2 ADP + Carbamoyl phosphate + L-Glutamate + 2 H+ + Phosphate  (cytosol)
   Genes: WP_092400755.1 or WP_092400757.1 or (WP_092400755.1 and WP_092400757.1)

3. Succinate-semialdehyde dehydrogenase (NAD) (SSALx), EC 1.2.1.24
   H2O + NAD+ + Succinic semialdehyde → 2 H+ + NADH + Succinate  (cytosol)
   Genes: WP_092402733.1

4. Succinate-semialdehyde dehydrogenase (NADP) (SSALy), EC 1.2.1.79
   H2O + NADP+ + Succinic semialdehyde → 2 H+ + NADPH + Succinate  (cytosol)
   Genes: WP_092402733.1